Glucosinolate biosynthesis in Vanderwaltozyma polyspora (strain ATCC 22028 / DSM 70294)
Subsystem of Path2Models BMID000000141755, a genome-scale metabolic model of Vanderwaltozyma polyspora (strain ATCC 22028 / DSM 70294). It holds 3 reactions and 2 genes.
The model assigns no subsystems; reactions are grouped by the KEGG pathway of their KEGG reaction, so a group may be only a fragment of its pathway. Arrows are two-way because the pipeline did not curate directions.

reaction | equation | compartment | EC | gene rule | PMID
MNXR32586_i: L-Valine:2-oxoglutarate aminotransferase | 3-methyl-2-oxobutanoate + L-glutamate <=> L-valine zwitterion + 2-oxoglutarate | intracellular | 2.6.1.42, 2.6.1.6 | Kpol_1000p11 or Kpol_265p4 | -
MNXR31743_i: L-Isoleucine:2-oxoglutarate aminotransferase | 2-oxoglutarate + L-isoleucine zwitterion <=> (S)-3-methyl-2-oxovalerate + L-glutamate | intracellular | 2.6.1.42, 2.6.1.67 | Kpol_1000p11 or Kpol_265p4 | -
MNXR31792_i: L-Leucine:2-oxoglutarate aminotransferase | 4-methyl-2-oxopentanoate + L-glutamate <=> L-leucine zwitterion + 2-oxoglutarate | intracellular | 2.6.1.42, 2.6.1.6, 2.6.1.67 | Kpol_1000p11 or Kpol_265p4 | -

Genes: Kpol_1000p11, Kpol_265p4